Nitrate reduction (assimilation) in Parapedobacter indicus

Class: Nitrogen metabolism. Proteins placed by automatic annotation (unreviewed entries).

Other members. Genes: SAMN05444682_107139 (A0A1I3NA04)
